Organism: Pyrus bretschneideri
Source: PlantRegMap
Method: promoter scan with the factor's binding motif, no further support

Genes with the motif in their promoter (343):
Pbr000095.1, Pbr000136.1, Pbr000358.1, Pbr000397.1, Pbr000420.1, Pbr000530.1, Pbr000560.1, Pbr000773.1, Pbr000979.1, Pbr001001.1, Pbr001079.1, Pbr001097.1, Pbr001274.1, Pbr001276.1, Pbr001286.1, Pbr001320.1, Pbr001420.1, Pbr001667.1, Pbr001707.1, Pbr001887.1, Pbr002121.1, Pbr002533.1, Pbr002727.1, Pbr002740.1, Pbr002773.1,
Pbr002795.1, Pbr002831.1, Pbr003086.1, Pbr003161.1, Pbr003452.1, Pbr003581.1, Pbr003600.1, Pbr003635.1, Pbr003644.1, Pbr003690.1, Pbr003697.1, Pbr004139.1, Pbr004196.1, Pbr004198.1, Pbr004257.1, Pbr004405.1, Pbr004499.1, Pbr004525.2, Pbr004725.1, Pbr004741.2, Pbr005292.1, Pbr005347.1, Pbr005562.1, Pbr005634.1, Pbr005644.1,
Pbr005652.1, Pbr005676.1, Pbr005690.1, Pbr005755.1, Pbr005785.1, Pbr005789.1, Pbr006112.1, Pbr006178.1, Pbr006215.1, Pbr006275.1, Pbr006315.1, Pbr006316.1, Pbr006436.1, Pbr006689.1, Pbr006814.1, Pbr006878.1, Pbr006886.1, Pbr006964.1, Pbr007116.1, Pbr007236.1, Pbr007265.1, Pbr007542.1, Pbr007667.1, Pbr007765.2, Pbr007777.1,
Pbr007980.1, Pbr008250.1, Pbr008422.1, Pbr008611.1, Pbr008622.1, Pbr008817.1, Pbr008925.1, Pbr009268.1, Pbr009426.1, Pbr009481.1, Pbr009523.1, Pbr009524.1, Pbr009571.1, Pbr009574.1, Pbr009811.1, Pbr010147.1, Pbr010278.1, Pbr010332.1, Pbr010486.1, Pbr010617.1, Pbr010635.1, Pbr010855.1, Pbr011135.1, Pbr011341.1, Pbr011405.1,
Pbr012125.1, Pbr012507.1, Pbr012621.1, Pbr012656.1, Pbr012685.1, Pbr012732.1, Pbr012907.1, Pbr013048.1, Pbr013060.1, Pbr013063.1, Pbr013115.1, Pbr013220.1, Pbr013721.1, Pbr013906.1, Pbr013913.1, Pbr013960.1, Pbr013972.1, Pbr014188.1, Pbr014286.1, Pbr014361.1, Pbr014411.1, Pbr014483.1, Pbr014530.1, Pbr014611.1, Pbr014638.1,
Pbr015164.1, Pbr015480.2, Pbr015554.1, Pbr015576.1, Pbr015684.2, Pbr015698.1, Pbr015706.1, Pbr015827.1, Pbr015909.1, Pbr016047.1, Pbr016059.1, Pbr016268.1, Pbr016624.1, Pbr016830.1, Pbr016864.1, Pbr016866.1, Pbr017437.1, Pbr017552.1, Pbr017569.1, Pbr017570.1, Pbr017663.1, Pbr017889.1, Pbr018052.1, Pbr018189.1, Pbr018598.1,
Pbr018758.1, Pbr018761.1, Pbr018834.1, Pbr019108.1, Pbr019372.1, Pbr019510.1, Pbr019635.2, Pbr019791.1, Pbr019793.1, Pbr019805.1, Pbr019817.1, Pbr019875.1, Pbr020033.1, Pbr020039.1, Pbr020043.1, Pbr020146.2, Pbr020157.1, Pbr020199.2, Pbr020327.1, Pbr020476.1, Pbr020480.1, Pbr020785.1, Pbr021105.1, Pbr021275.1, Pbr021850.1,
Pbr021973.1, Pbr021993.1, Pbr022004.1, Pbr022489.1, Pbr022732.1, Pbr022893.1, Pbr022903.1, Pbr022916.2, Pbr023048.1, Pbr023152.1, Pbr023153.1, Pbr023163.1, Pbr023265.1, Pbr023424.1, Pbr023431.1, Pbr023917.1, Pbr024000.1, Pbr024078.1, Pbr024120.1, Pbr024205.1, Pbr024458.1, Pbr024528.1, Pbr024696.1, Pbr024858.1, Pbr024998.1,
Pbr025003.1, Pbr025136.1, Pbr025161.1, Pbr025241.1, Pbr025256.1, Pbr025381.1, Pbr025968.1, Pbr026435.1, Pbr026563.1, Pbr026636.1, Pbr026651.1, Pbr026742.1, Pbr026751.1, Pbr026780.1, Pbr026823.1, Pbr026948.1, Pbr026964.1, Pbr027194.1, Pbr027550.1, Pbr027777.2, Pbr027785.1, Pbr027872.1, Pbr028469.1, Pbr028781.1, Pbr028817.1,
Pbr028930.1, Pbr029058.1, Pbr029107.1, Pbr029535.1, Pbr029694.1, Pbr029701.1, Pbr029709.1, Pbr029789.1, Pbr029858.1, Pbr029865.1, Pbr029878.1, Pbr029917.1, Pbr030237.1, Pbr030408.1, Pbr030422.1, Pbr030424.1, Pbr030456.1, Pbr030493.1, Pbr030619.1, Pbr031054.2, Pbr031085.1, Pbr031181.1, Pbr031251.1, Pbr031310.1, Pbr031446.1,
Pbr031479.1, Pbr031830.1, Pbr031944.1, Pbr031955.1, Pbr031985.1, Pbr032002.1, Pbr032081.1, Pbr032131.1, Pbr032632.1, Pbr032817.1, Pbr032819.1, Pbr033046.1, Pbr033327.1, Pbr033328.1, Pbr033616.1, Pbr033729.1, Pbr033901.1, Pbr033925.1, Pbr033994.1, Pbr034007.1, Pbr034027.1, Pbr034049.1, Pbr034353.1, Pbr034567.1, Pbr034701.1,
Pbr034772.1, Pbr035034.1, Pbr035049.1, Pbr035094.1, Pbr035176.1, Pbr035477.1, Pbr035478.1, Pbr035694.1, Pbr035768.1, Pbr035845.1, Pbr036263.1, Pbr036386.1, Pbr036470.1, Pbr036653.1, Pbr037182.1, Pbr037270.1, Pbr037422.1, Pbr037608.1, Pbr037782.1, Pbr037835.1, Pbr037879.1, Pbr037900.1, Pbr038065.1, Pbr038103.1, Pbr038113.1,
Pbr038254.1, Pbr038268.1, Pbr038271.1, Pbr038498.1, Pbr038887.1, Pbr038981.1, Pbr039048.1, Pbr039081.1, Pbr039189.1, Pbr039217.1, Pbr039225.1, Pbr039395.1, Pbr039423.2, Pbr039850.1, Pbr039863.1, Pbr040170.1, Pbr040204.1, Pbr040348.1, Pbr040430.1, Pbr040476.1, Pbr040547.1, Pbr040601.1, Pbr040663.1, Pbr040941.1, Pbr040958.1,
Pbr041084.1, Pbr041095.1, Pbr041169.1, Pbr041296.1, Pbr041651.1, Pbr041697.1, Pbr041891.1, Pbr042055.1, Pbr042190.1, Pbr042388.1, Pbr042651.1, Pbr042686.1, Pbr042785.1, Pbr042813.1, Pbr042825.1, Pbr042866.1, Pbr042902.1, Pbr042903.1

Regulon: Pbr022222.1 targets
